Thiamine metabolism in unclassified Clostridiales 5 (metagenomic species pangenome msp_1098)
Subsystem of Gut microbiome atlas model msp_1098, a genome-scale metabolic model of unclassified Clostridiales 5 (metagenomic species pangenome msp_1098). It holds 11 reactions.
The model file names no subsystems; reactions are grouped by the subsystem or pathway that their identifiers have in BiGG, VMH, KEGG or MetaCyc, so a group may be only a fragment of its pathway.

1. ATP:4-amino-5-hydroxymethyl-2-methylpyrimidine 5-phosphotransferase (rxn02484), EC 2.7.1.49
   ATP + Toxopyrimidine => ADP + 4-Amino-5-phosphomethyl-2-methylpyrimidine  (cytosol)

2. ATP:4-amino-2-methyl-5-phosphomethylpyrimidine phosphotransferase (rxn03108), EC 2.7.4.7
   ATP + 4-Amino-5-phosphomethyl-2-methylpyrimidine <=> ADP + 4-Amino-2-methyl-5-diphosphomethylpyrimidine  (cytosol)

3. 2-Methyl-4-amino-5-hydroxymethylpyrimidine-diphosphate:4-methyl-5- (rxn02305), EC 2.5.1.3
   H+ + 4-Methyl-5--2-phosphoethyl-thiazole + 4-Amino-2-methyl-5-diphosphomethylpyrimidine <=> PPi + Thiamine phosphate  (cytosol)

4. thiamin phosphatase, extracellular (rxn01539), EC 3.1.3.-, 3.1.3.2
   H2O + Thiamine phosphate => Phosphate + H+ + Thiamin  (cytosol)

5. ATP:thiamin pyrophosphotransferase (rxn00440), EC 2.7.6.2
   ATP + Thiamin => AMP + TPP  (cytosol)

6. Thiamin diphosphate phosphohydrolase (rxn00436), EC 3.6.1.15
   H2O + TPP => Phosphate + H+ + Thiamine phosphate  (cytosol)

7. ATP:thiamin pyrophosphotransferase (rxn00437), EC 2.7.4.15, 2.7.6.2
   ATP + TPP <=> ADP + Thiamin triphosphate  (cytosol)

8. ATP:thiamine phosphotransferase (rxn01538), EC 2.7.1.89
   ATP + Thiamin => ADP + Thiamine phosphate  (cytosol)

9. ATP:4-methyl-5-(2-hydroxyethyl)-thiazole 2-phosphotransferase (rxn03075), EC 2.7.1.50
   ATP + 4-Methyl-5--2-hydroxyethyl-thiazole => ADP + 4-Methyl-5--2-phosphoethyl-thiazole  (cytosol)

10. 1-Deoxy-D-xylulose-5-phosphate pyruvate-lyase (carboxylating) (rxn03909), EC 2.2.1.7
   Pyruvate + H+ + Glyceraldehyde3-phosphate => CO2 + 1-deoxy-D-xylulose5-phosphate  (cytosol)

11. L-cysteine:[ThiI] sulfurtransferase (rxn07292), EC 2.8.1.7
   L-Cysteine + C15811 <=> L-Alanine + C15812  (cytosol)